Solute transport > carrier-mediated transport > MFS superfamily > SP family > hexose transporter (SGB/GlcT)
Musa acuminata, MapMan bin assignment (PLAZA 5.0)

Identifier: 24.2.2.1.1
Parent bin: Solute transport > carrier-mediated transport > MFS superfamily > SP family

Genes assigned to this bin (5):
Ma05_g26070, Ma07_g02140, Ma08_g19450, Ma10_g15040, Ma10_g25440
